Lipopolysaccharide Biosynthesis / Recycling in Rhizobium favelukesii LPU83
Subsystem of EMBL GEMs Rhizobium favelukesii LPU83, a genome-scale metabolic model of Rhizobium favelukesii LPU83. It holds 17 reactions and 13 genes.
The model file names no subsystems; reactions are grouped by the subsystem or pathway that their identifiers have in BiGG, VMH, KEGG or MetaCyc, so a group may be only a fragment of its pathway.

1. 3-deoxy -D-manno-octulosonic -acid 8-phosphate synthase (KDOPS), EC 2.5.1.55
   D-Arabinose 5-phosphate + H2O + Phosphoenolpyruvate → 3-Deoxy-D-manno-octulosonate 8-phosphate + Phosphate  (cytosol)
   Genes: WP_024316966.1

2. 3-deoxy-manno-octulosonate-8-phosphatase (KDOPP), EC 3.1.3.45
   H2O + 3-Deoxy-D-manno-octulosonate 8-phosphate → 3-Deoxy-D-manno-2-octulosonate + Phosphate  (cytosol)

3. 3-deoxy-manno-octulosonate cytidylyltransferase (KDOCT2), EC 2.7.7.38
   CTP + 3-Deoxy-D-manno-2-octulosonate → CMP-3-deoxy-D-manno-octulosonate + Diphosphate  (cytosol)
   Genes: WP_024316258.1

4. 3-deoxy-D-manno-octulosonic acid transferase (MOAT), EC 2.4.99.12
   CMP-3-deoxy-D-manno-octulosonate + 2,3,2'3'-Tetrakis(beta-hydroxymyristoyl)-D-glucosaminyl-1,6-beta-D-glucosamine 1,4'-bisphosphate → CMP + H+ + KDO-lipid IV(A)  (cytosol)
   Genes: WP_024314327.1

5. 3-deoxy-D-manno-octulosonic acid transferase (MOAT2), EC 2.4.99.13
   CMP-3-deoxy-D-manno-octulosonate + KDO-lipid IV(A) → CMP + H+ + KDO(2)-lipid IV(A)  (cytosol)
   Genes: WP_024314327.1

6. Endotoxin Synthesis (lauroyl transferase) (EDTXS1), EC 2.3.1.241
   Dodecanoyl-ACP (n-C12:0ACP) + KDO(2)-lipid IV(A) → Acyl carrier protein + KDO(2)-lipid IV(A) with laurate  (cytosol)
   Genes: WP_024312907.1

7. UDP-N-acetylglucosamine acyltransferase (UAGAAT), EC 2.3.1.129
   (R)-3-Hydroxytetradecanoyl-[acyl-carrier protein] + UDP-N-acetyl-D-glucosamine ⇌ Acyl carrier protein + UDP-3-O-(3-hydroxytetradecanoyl)-N-acetylglucosamine  (cytosol)
   Genes: WP_024316959.1 or (WP_003547058.1 and WP_024316959.1)

8. UDP-3-O-acetylglucosamine deacetylase (UHGADA), EC 3.5.1.108
   H2O + UDP-3-O-(3-hydroxytetradecanoyl)-N-acetylglucosamine → Acetate + UDP-3-O-(3-hydroxytetradecanoyl)-D-glucosamine  (cytosol)
   Genes: WP_024313610.1

9. UDP-3-O-(3-hydroxymyristoyl)glucosamine acyltransferase (U23GAAT), EC 2.3.1.191
   (R)-3-Hydroxytetradecanoyl-[acyl-carrier protein] + UDP-3-O-(3-hydroxytetradecanoyl)-D-glucosamine → Acyl carrier protein + H+ + UDP-2,3-bis(3-hydroxytetradecanoyl)glucosamine  (cytosol)
   Genes: WP_024316957.1

10. Lipid A disaccaride synthase (LPADSS), EC 2.4.1.182
   2,3-Bis(3-hydroxytetradecanoyl)-beta-D-glucosaminyl 1-phosphate + UDP-2,3-bis(3-hydroxytetradecanoyl)glucosamine → H+ + Lipid A Disaccharide + UDP  (cytosol)
   Genes: WP_024316961.1

11. Tetraacyldisaccharide 4'kinase (TDSK), EC 2.7.1.130
   ATP + Lipid A Disaccharide → ADP + H+ + 2,3,2'3'-Tetrakis(beta-hydroxymyristoyl)-D-glucosaminyl-1,6-beta-D-glucosamine 1,4'-bisphosphate  (cytosol)
   Genes: WP_024314325.1

12. UDP-sugar hydrolase (USHD), EC 3.6.1.54
   H2O + UDP-2,3-bis(3-hydroxytetradecanoyl)glucosamine → 2 H+ + 2,3-Bis(3-hydroxytetradecanoyl)-beta-D-glucosaminyl 1-phosphate + UMP  (cytosol)
   Genes: WP_024312790.1

13. Endotoxin Synthesis (myristoyl transferase) (EDTXS2), EC 2.3.1.243
   KDO(2)-lipid IV(A) with laurate + Myristoyl-ACP (n-C14:0ACP) → Acyl carrier protein + KDO(2)-lipid (A)  (cytosol)

14. Lipid A transport via ABC system (periplasm) (LIPAabcpp)
   ATP [cytosol] + H2O [cytosol] + KDO(2)-lipid (A) [cytosol] → ADP [cytosol] + H+ [cytosol] + Phosphate [cytosol] + KDO(2)-lipid (A) [periplasm]
   Genes: WP_024313446.1

15. Phosphoethanolamine transferase (c-C16:1) (PETNT161pp)
   KDO(2)-lipid (A) + Phosphatidylethanolamine (dihexadec-9enoyl, n-C16:1) → 1,2-Diacyl-sn-glycerol (dihexadec-9-enoyl, n-C16:1) + Phosphoethanolamine KDO(2)-lipid (A)  (periplasm)
   Genes: WP_024316151.1

16. Phosphoethanolamine lipid A transport via vector (periplasm to extracellular) (ENLIPAtex)
   Phosphoethanolamine KDO(2)-lipid (A) [periplasm] → Phosphoethanolamine KDO(2)-lipid (A) [extracellular space]

17. Phosphoethanolamine transferase (c-C16:1) (PETNT181pp)
   KDO(2)-lipid (A) + Phosphatidylethanolamine (dioctadec-11-enoyl, n-C18:1) → 1,2-Diacyl-sn-glycerol (dioctadec-11-enoyl, n-C18:1) + Phosphoethanolamine KDO(2)-lipid (A)  (periplasm)
   Genes: WP_024316151.1